FRS-mediated FGFR1 signaling

Organism: Caenorhabditis elegans
Source: Reactome R-CEL-5654693

Inferred computationally, by protein orthology, from the curated human pathway; names of forms and residue numbers follow that pathway's proteins.

Parent pathway: Downstream signaling of activated FGFR1

PMID: 9182757, 15863030, 11447289, 10377388, 18452557, 16682955

Steps in order:

Step 1. Activated FGFR1 binds FRS2
Inputs: Activated FGFR1 + rog-1
Outputs: Activated FGFR1:FRS2
Location: plasma membrane
Where:
  Activated FGFR1 = any of Activated FGFR1b homodimer, Activated FGFR1c homodimer
  Activated FGFR1b homodimer = complex of p-8Y-FGFR1b dimer, 2 let-756(16-155), HS
  p-8Y-FGFR1b dimer = complex of 2 p-8Y-FGFR1b (egl-15)
  p-8Y-FGFR1b (egl-15): with O4'-phospho-L-tyrosine at 463, O4'-phospho-L-tyrosine at 583, O4'-phospho-L-tyrosine at 585, O4'-phospho-L-tyrosine at 653, O4'-phospho-L-tyrosine at 654, O4'-phospho-L-tyrosine at 730, O4'-phospho-L-tyrosine at 766, O4'-phospho-L-tyrosine at 776
  HS = heparan sulfate
  Activated FGFR1c homodimer = complex of 2 FGFR1c-binding FGFs, HS, 2 p-8Y-FGFR1c (egl-15)
  FGFR1c-binding FGFs = any of let-756(16-155), egl-17
  p-8Y-FGFR1c (egl-15): with O4'-phospho-L-tyrosine at 463, O4'-phospho-L-tyrosine at 583, O4'-phospho-L-tyrosine at 585, O4'-phospho-L-tyrosine at 653, O4'-phospho-L-tyrosine at 654, O4'-phospho-L-tyrosine at 730, O4'-phospho-L-tyrosine at 766, O4'-phospho-L-tyrosine at 776
  Activated FGFR1:FRS2 = complex of Activated FGFR1, rog-1
PMID: 9660748, 18373495, 10629055
Follows, from another pathway: Autocatalytic phosphorylation of FGFR1b (in FGFR1b ligand binding and activation); Autocatalytic phosphorylation of FGFR1c (in FGFR1c ligand binding and activation)
Leads to: step 2

Step 2. Activated FGFR1 phosphorylates FRS2
Inputs: 6 ATP [cytosol] + Activated FGFR1:FRS2 [plasma membrane]
Outputs: Activated FGFR1:p-FRS2 [plasma membrane] + 6 ADP [cytosol]
Catalysed by: Activated FGFR1:FRS2 [plasma membrane], protein tyrosine kinase activity (EC 2.7.10.2)
Where:
  Activated FGFR1:p-FRS2 = complex of Activated FGFR1, phospho-rog-1 {O4'-phospho-L-tyrosine at 436, O4'-phospho-L-tyrosine at 196, O4'-phospho-L-tyrosine at 306, O4'-phospho-L-tyrosine at 349, O4'-phospho-L-tyrosine at 392, O4'-phospho-L-tyrosine at 471}
PMID: 9182757, 8780727, 12026167, 9632781
Leads to: step 5

Step 3. Activated FGFR1 binds FRS3
Inputs: Activated FGFR1 + rog-1
Outputs: Activated FGFR1:FRS3
Location: plasma membrane
Where:
  Activated FGFR1:FRS3 = complex of Activated FGFR1, rog-1
PMID: 19187780, 9660748, 15094036, 10629055
Follows, from another pathway: Autocatalytic phosphorylation of FGFR1b (in FGFR1b ligand binding and activation); Autocatalytic phosphorylation of FGFR1c (in FGFR1c ligand binding and activation)
Leads to: step 4

Step 4. Activated FGFR1 phosphorylates FRS3
Inputs: 5 ATP [cytosol] + Activated FGFR1:FRS3 [plasma membrane]
Outputs: Activated FGFR1:p-FRS3 [plasma membrane] + 5 ADP [cytosol]
Catalysed by: Activated FGFR1:FRS3 [plasma membrane], protein tyrosine kinase activity (EC 2.7.10.2)
Where:
  Activated FGFR1:p-FRS3 = complex of Activated FGFR1, phospho-rog-1 {O4'-phospho-L-tyrosine at 192, O4'-phospho-L-tyrosine at 287, O4'-phospho-L-tyrosine at 322, O4'-phospho-L-tyrosine at 417, O4'-phospho-L-tyrosine at 455}
PMID: 9182757, 12419216
Leads to: step 5

Step 5. Activated FGFR1:p-FRS binds GRB2:SOS1
Inputs: GRB2-1:SOS1 [cytosol] + Activated FGFR1:p-FRS [plasma membrane]
Outputs: Activated FGFR1:p-FRS2:GRB2:SOS1 [plasma membrane]
Where:
  GRB2-1:SOS1 = complex of sos-1, sem-5
  Activated FGFR1:p-FRS = any of Activated FGFR1:p-FRS2, Activated FGFR1:p-FRS3
  Activated FGFR1:p-FRS2:GRB2:SOS1 = complex of GRB2-1:SOS1, Activated FGFR1:p-FRS
PMID: 7559490, 9182757, 11447289, 8780727, 11353842
Leads to: step 6
Leads on, in another pathway, to: RAS GEFs promote RAS nucleotide exchange (in RAF/MAP kinase cascade)

Step 6. Activated FGFR1:p-FRS:GRB2:SOS1 activates RAS nucleotide exchange
Inputs: p21 RAS:GDP [plasma membrane] + GTP [cytosol]
Outputs: GDP [cytosol] + p21 RAS:GTP [plasma membrane]
Catalysed by: Activated FGFR1:p-FRS2:GRB2:SOS1 [plasma membrane], guanyl-nucleotide exchange factor activity
Where:
  p21 RAS:GDP = complex of GDP, mature p21 RAS
  mature p21 RAS = any of S-Farn-Me-PalmS KRAS4A (let-60), S-Farn-Me PalmS NRAS (let-60), S-Farn-Me-2xPalmS HRAS (let-60), S-Farn-Me KRAS4B (let-60)
  S-Farn-Me-PalmS KRAS4A (let-60): with S-farnesyl-L-cysteine methyl ester at 186, S-palmitoyl-L-cysteine at 180
  S-Farn-Me PalmS NRAS (let-60): with S-farnesyl-L-cysteine methyl ester at 186, S-palmitoyl-L-cysteine at 181
  S-Farn-Me-2xPalmS HRAS (let-60): with S-farnesyl-L-cysteine methyl ester at 186, S-palmitoyl-L-cysteine at 181, S-palmitoyl-L-cysteine at 184
  S-Farn-Me KRAS4B (let-60): with S-farnesyl-L-cysteine methyl ester at 185
  p21 RAS:GTP = complex of mature p21 RAS, GTP
PMID: 8493579

Genes (7): egl-15, egl-17, let-60, let-756, rog-1, sem-5, sos-1